Path2Models BMID000000142142: Synthesis and degradation of ketone bodies
Organism: Polaribacter sp. MED152
3 reactions and 4 genes.
The model assigns no subsystems; reactions are grouped by the KEGG pathway of their KEGG reaction, so a group may be only a fragment of its pathway. Arrows are two-way because the pipeline did not curate directions.

1. succinyl-CoA:acetoacetate CoA-transferase, EC 2.8.3.5
   acetoacetate + succinyl-CoA(5-) ⇌ acetoacetyl-CoA(4-) + succinate(2-)  (intracellular)
   Genes: MED152_10435 or MED152_10440
   KEGG R00410

2. Acetyl-CoA:acetyl-CoA C-acetyltransferase, EC 2.3.1.16, 2.3.1.9
   CoA + acetoacetyl-CoA(4-) ⇌ 2 acetyl-CoA(4-)  (intracellular)
   Genes: MED152_04775
   KEGG R00238

3. (S)-3-hydroxy-3-methylglutaryl-CoA acetoacetate-lyase (acetyl-CoA-forming), EC 4.1.3.4
   acetoacetate + acetyl-CoA(4-) ⇌ (3S)-3-hydroxy-3-methylglutaryl-CoA(5-)  (intracellular)
   Genes: MED152_01655
   KEGG R01360

Genes: MED152_04775, MED152_01655, MED152_10435, MED152_10440